Cationic antimicrobial peptide (CAMP) resistance - Salipaludibacillus sp. LMS25
KEGG pathway slms01503
Organism: Salipaludibacillus sp. LMS25 (Prokaryotes > Bacteria > Bacilli > Salipaludibacillus)
Projected from a reference pathway through KEGG orthologs, so not all of it need apply to this organism.
Class: Human Diseases > Drug resistance: antimicrobial

Cationic antimicrobial peptides (CAMPs) play an important role in host defense against microbial infection and are key components of the innate immune response. These are found among all classes of life ranging from prokaryotes to humans. In addition to the natural peptides, thousands of synthetic variants have been produced. CAMPs weaken the integrity of the bacterial inner and outer membranes and subsequently kill bacterial cells. On the other hand, bacteria have developed a number of mechanisms against CAMPs. These resistance mechanisms include decreased affinity to CAMPs by substitution of anionic cell surface constituents with cationic molecules; biosynthesis and crosslinking of cell envelope components; external trapping mechanisms that bind or neutralize the CAMPs by direct secretion of proteins, or the release of CAMPs binding molecules from the host cell surface; membrane efflux pumps; and production of peptidases.

Genes
cwlD (MM221_09995): N-acetylmuramoyl-L-alanine amidase CwlD [K01448; EC 3.5.1.28]
MM221_13395: N-acetylmuramoyl-L-alanine amidase [K01448; EC 3.5.1.28]
